Pathway: Glycolysis / Gluconeogenesis - Brevundimonas bullata
KEGG pathway bbul00010
Organism: Brevundimonas bullata (Prokaryotes > Bacteria > Alphaproteobacteria > Brevundimonas)
Derived from the reference map by orthology, which does not show that the pathway is active here.
Class: Metabolism > Carbohydrate metabolism

Glycolysis is the process of converting glucose into pyruvate and generating small amounts of ATP (energy) and NADH (reducing power). It is a central pathway that produces important precursor metabolites: six-carbon compounds of glucose-6P and fructose-6P and three-carbon compounds of glycerone-P, glyceraldehyde-3P, glycerate-3P, phosphoenolpyruvate, and pyruvate. Acetyl-CoA, another important precursor metabolite, is produced by oxidative decarboxylation of pyruvate. When the enzyme genes of this pathway are examined in completely sequenced genomes, the reaction steps of three-carbon compounds from glycerone-P to pyruvate form a conserved core module, which is found in almost all organisms and which sometimes contains operon structures in bacterial genomes. Gluconeogenesis is a synthesis pathway of glucose from noncarbohydrate precursors. It is essentially a reversal of glycolysis with minor variations of alternative paths.

Gluconeogenesis, oxaloacetate => fructose-6P (module M00003, complete in this genome):
(1) Oxaloacetate => Phosphoenolpyruvate. GTP + Oxaloacetate <=> GDP + Phosphoenolpyruvate + CO2 (R00431, EC 4.1.1.32). Catalysed by phosphoenolpyruvate carboxykinase (GTP): U0030_04950. Alternatively: ITP + Oxaloacetate <=> IDP + Phosphoenolpyruvate + CO2 (R00726, EC 4.1.1.32). Catalysed by phosphoenolpyruvate carboxykinase (GTP): U0030_04950.
(2) Phosphoenolpyruvate <=> 2-Phospho-D-glycerate. 2-Phospho-D-glycerate <=> Phosphoenolpyruvate + H2O (R00658, EC 4.2.1.11). Catalysed by enolase 1/2/3: eno (U0030_08420).
(3) 2-Phospho-D-glycerate <=> 3-Phospho-D-glycerate (R01518, EC 5.4.2.11). Catalysed by 2,3-bisphosphoglycerate-dependent phosphoglycerate mutase: gpmA (U0030_14785).
(4) 3-Phospho-D-glycerate <=> 3-Phospho-D-glyceroyl phosphate. ATP + 3-Phospho-D-glycerate <=> ADP + 3-Phospho-D-glyceroyl phosphate (R01512, EC 2.7.2.3). Catalysed by phosphoglycerate kinase: U0030_11725.
(5) 3-Phospho-D-glyceroyl phosphate <=> D-Glyceraldehyde 3-phosphate. D-Glyceraldehyde 3-phosphate + Orthophosphate + NAD+ <=> 3-Phospho-D-glyceroyl phosphate + NADH + H+ (R01061, EC 1.2.1.12). Catalysed by glyceraldehyde 3-phosphate dehydrogenase (phosphorylating): gap (U0030_11720).
(6) D-Glyceraldehyde 3-phosphate <=> Glycerone phosphate (R01015, EC 5.3.1.1). Catalysed by triosephosphate isomerase (TIM): tpiA (U0030_06825).
(7) Glycerone phosphate + D-Glyceraldehyde 3-phosphate <=> D-Fructose 1,6-bisphosphate. D-Fructose 1,6-bisphosphate <=> Glycerone phosphate + D-Glyceraldehyde 3-phosphate (R01068, EC 4.1.2.13). Catalysed by fructose-bisphosphate aldolase, class II: fba (U0030_02140).
(8) D-Fructose 1,6-bisphosphate => D-Fructose 6-phosphate. D-Fructose 1,6-bisphosphate + H2O <=> D-Fructose 6-phosphate + Orthophosphate (R00762, EC 3.1.3.11). Catalysed by fructose-1,6-bisphosphatase I: U0030_03120.

Pyruvate oxidation, pyruvate => acetyl-CoA (module M00307, complete in this genome):
(1) Pyruvate + Thiamin diphosphate => 2-(alpha-Hydroxyethyl)thiamine diphosphate. Pyruvate + Thiamin diphosphate <=> 2-(alpha-Hydroxyethyl)thiamine diphosphate + CO2 (R00014, EC 1.2.4.1). Catalysed by pyruvate dehydrogenase E1 component subunit alpha: pdhA (U0030_08410); pyruvate dehydrogenase E1 component subunit beta: U0030_08405.
(2) 2-(alpha-Hydroxyethyl)thiamine diphosphate + Enzyme N6-(lipoyl)lysine <=> [Dihydrolipoyllysine-residue acetyltransferase] S-acetyldihydrolipoyllysine + Thiamin diphosphate (R03270, EC 1.2.4.1). Catalysed by pyruvate dehydrogenase E1 component subunit alpha: pdhA; pyruvate dehydrogenase E1 component subunit beta: U0030_08405.
(3) [Dihydrolipoyllysine-residue acetyltransferase] S-acetyldihydrolipoyllysine <=> Acetyl-CoA + Enzyme N6-(dihydrolipoyl)lysine. Acetyl-CoA + Enzyme N6-(dihydrolipoyl)lysine <=> CoA + [Dihydrolipoyllysine-residue acetyltransferase] S-acetyldihydrolipoyllysine (R02569, EC 2.3.1.12). Catalysed by pyruvate dehydrogenase E2 component (dihydrolipoyllysine-residue acetyltransferase): U0030_08400.
- Alternative to steps 1-3: Pyruvate => Acetyl-CoA. Pyruvate + CoA + NAD+ <=> Acetyl-CoA + CO2 + NADH + H+ (R00209, EC 1.2.1.104). Catalysed by pyruvate dehydrogenase E1 component subunit alpha: pdhA; pyruvate dehydrogenase E1 component subunit beta: U0030_08405; dihydrolipoyl dehydrogenase: lpdA (U0030_05545), lpdA (U0030_08390), lpdA (U0030_13480), lpdA (U0030_14210); pyruvate dehydrogenase E2 component (dihydrolipoyllysine-residue acetyltransferase): U0030_08400.
(4) Enzyme N6-(dihydrolipoyl)lysine <=> Enzyme N6-(lipoyl)lysine. Enzyme N6-(dihydrolipoyl)lysine + NAD+ <=> Enzyme N6-(lipoyl)lysine + NADH + H+ (R07618, EC 1.8.1.4). Catalysed by dihydrolipoyl dehydrogenase: lpdA.

Glycolysis (Embden-Meyerhof pathway), glucose => pyruvate (module M00001, partly present):
(1) alpha-D-Glucose => alpha-D-Glucose 6-phosphate. ATP + alpha-D-Glucose <=> ADP + alpha-D-Glucose 6-phosphate (R01786, EC 2.7.1.2). Catalysed by glucokinase: glk (U0030_12830).
(2) alpha-D-Glucose 6-phosphate <=> D-Fructose 6-phosphate (R13199, EC 5.3.1.9). Catalysed by glucose-6-phosphate isomerase: pgi (U0030_15275).
(3) D-Fructose 6-phosphate => D-Fructose 1,6-bisphosphate. Reaction R00756 or R05805. No gene is listed for this step.
(4) D-Fructose 1,6-bisphosphate <=> Glycerone phosphate + D-Glyceraldehyde 3-phosphate. Reaction R01068 (fba), as in step 7 of module M00003.
(5) Glycerone phosphate <=> D-Glyceraldehyde 3-phosphate. Reaction R01015 (tpiA), as in step 6 of module M00003.
(6) D-Glyceraldehyde 3-phosphate <=> 3-Phospho-D-glyceroyl phosphate. Reaction R01061 (gap), as in step 5 of module M00003.
(7) 3-Phospho-D-glyceroyl phosphate <=> 3-Phospho-D-glycerate. Reaction R01512 (U0030_11725), as in step 4 of module M00003.
(8) 3-Phospho-D-glycerate <=> 2-Phospho-D-glycerate. Reaction R01518 (gpmA), as in step 3 of module M00003.
(9) 2-Phospho-D-glycerate <=> Phosphoenolpyruvate. Reaction R00658 (eno), as in step 2 of module M00003.
(10) Phosphoenolpyruvate => Pyruvate. ATP + Pyruvate <=> ADP + Phosphoenolpyruvate (R00200, EC 2.7.1.40). Catalysed by pyruvate kinase: pyk (U0030_02365).

Further reactions:
- beta-D-Glucose => beta-D-Glucose 6-phosphate. ATP + beta-D-Glucose <=> ADP + beta-D-Glucose 6-phosphate (R01600, EC 2.7.1.2). Catalysed by glucokinase: glk.
- alpha-D-Glucose 6-phosphate <=> beta-D-Glucose 6-phosphate (R02739, EC 5.3.1.9). Catalysed by glucose-6-phosphate isomerase: pgi.
- alpha-D-Glucose 6-phosphate <=> beta-D-Fructose 6-phosphate (R02740, EC 5.3.1.9). Catalysed by glucose-6-phosphate isomerase: pgi.
- Pyruvate <=> Phosphoenolpyruvate. ATP + Pyruvate + Orthophosphate <=> AMP + Phosphoenolpyruvate + Diphosphate (R00206, EC 2.7.9.1). Catalysed by pyruvate, orthophosphate dikinase: ppdK (U0030_11520).
- Acetate => Acetyl-CoA. ATP + Acetate + CoA <=> AMP + Diphosphate + Acetyl-CoA (R00235, EC 6.2.1.1). Catalysed by acetyl-CoA synthetase: acs (U0030_01565).
- Acetaldehyde <=> Acetate. Acetaldehyde + NAD+ + H2O <=> Acetate + NADH + H+ (R00710, EC 1.2.1.3). Catalysed by aldehyde dehydrogenase (NAD+): U0030_05985.
- Acetaldehyde <=> Acetate. Acetaldehyde + NADP+ + H2O <=> Acetate + NADPH + H+ (R00711, EC 1.2.1.-). Catalysed by aldehyde dehydrogenase: U0030_05765.
- Ethanol <=> Acetaldehyde. Ethanol + NADP+ <=> Acetaldehyde + NADPH + H+ (R00746, EC 1.1.1.2). Catalysed by alcohol dehydrogenase (NADP+): U0030_00955.
- Ethanol <=> Acetaldehyde. Ethanol + NAD+ <=> Acetaldehyde + NADH + H+ (R00754, EC 1.1.1.1). Catalysed by S-(hydroxymethyl)glutathione dehydrogenase / alcohol dehydrogenase: U0030_01485; alcohol dehydrogenase, propanol-preferring: adhP (U0030_05770).
- D-Glucose 1-phosphate <=> alpha-D-Glucose 6-phosphate (R00959, EC 5.4.2.2). Catalysed by phosphoglucomutase: U0030_03985; phosphomannomutase / phosphoglucomutase: U0030_14790.

Modules complete in this genome:
- Glycolysis, core module involving three-carbon compounds (M00002)
- Gluconeogenesis, oxaloacetate => fructose-6P (M00003)
- Pyruvate oxidation, pyruvate => acetyl-CoA (M00307)
